EMBL GEMs Rhizobium arenae MIM27: Exchange and demand reactions
Organism: Rhizobium arenae MIM27
167 reactions.

Boundary reactions, extracellular space, both ways: D-Glucose; H2O; 2',3'-Cyclic AMP; 2',3'-Cyclic CMP; 2',3'-Cyclic GMP; 2',3'-Cyclic UMP; H+; 2-Phosphoglycolate; D-Glycerate 2-phosphate; L-Leucine; 3'-AMP; 3'-cmp; 3'-GMP; 3 Hydroxyphenylacetic acid; 3-Phospho-D-glycerate; 3'-UMP; 4-Hydroxybenzaldehyde; 4-Hydroxy-L-threonine; Chloride; Dextrin; 4-Aminobutanoate; Acetaldehyde; Acetate; N-Acetyl-D-mannosamine; Cis-Aconitate; Phosphate; Ammonium; Adenine; Agmatine; L-Malate; L-Asparagine; L-Glutamine; Glycine; L-Arginine; Maltose; D Arabinose; Fe3+; L-Lysine; Ornithine; L-Aspartate; Arsenite; Arsenate; Potassium; L-Proline; Cellobiose; Methanol; R R 2 3 Butanediol; Butanesulfonate; Butanesulfonate; Butyrate (n-C4:0); Benzyl alcohol; Benzoate; Calcium; Choline sulfate; Magnesium; Mn2+; Co2+; Zinc; Succinate; Formate; CO2; Cu2+; Cu+; O2; L-Glutamate; Diacetyl; Decanoate (n-C10:0); Deoxyribose; 1-deoxy-D-xylulose; Phosphoethanolamine KDO(2)-lipid (A); D-Galacturonate; Ethanolamine; Ethanesulfonate; Ethanesulfonate; Ethanol; H2; Fe2+; Formamide; Folate; D-Fructose; Fumarate; Sn-Glycero-3-phosphocholine; Sn-Glycero-3-phospho-1-inositol; Glycerophosphoserine; L-Galactonate; D-Galactonate; D-Galactarate; D-Gluconate; D-Glucuronate; Glycerol 3-phosphate; Glycine betaine; Glycerol 2-phosphate; Glycolate; Glycerol; Guanine; L-gulonate; Hydrogen sulfide; Hexanesulfonate; L-Histidine; 4-Hydroxyphenylacetate; Hypoxanthine; Taurine; Isobutyrate; Isocitrate; L-Isoleucine; Myo-Inositol; Isethionic acid; Isethionate; KDO(2)-lipid IV(A); Lactose; L-Lactate; D-Malate; Maltoheptaose; Mannotetraose; Melibiose; L-Methionine; Molybdate; Methanesulfonate; NMN; Nitrite; N Ribosylnicotinamide C11H15N2O5; Nitrate; Nitric oxide; Oxaloacetate; Undecaprenyl diphosphate galactose-rhamnose-mannose-abequose-acetyl; Octanoate (n-C8:0); Orotate; Phenylacetic acid; Propionate (n-C3:0); Phenylpropanoate; L-Prolinylglycine; Putrescine; Pyruvate; Sulfate; L-Valine; Raffinose; Ribitol; Spermidine; D-Ribose; L-Rhamnose; Salmochelin-S4-Fe-III; Salmochelin-S4; D-Sorbitol; Shikimate; Sulfite; Sulfur; Sucrose; Sulfoacetate; Sulfoacetate; D-tartrate.
Boundary reactions, extracellular space, both ways: Tetrathionate; Thiamin; Toluene; Trehalose; Thiosulfate; Vanillin; Vanillate; Xylan (12 backbone units, 3 glcur side chain); Xylan (4 backbone units, 1 glcur side chain); Xylan (8 backbone units, 2 glcur side chain); D-Xylose.
Boundary reactions, cytosol, leaves the system: 2-Octaprenyl-6-hydroxyphenol; 5'-deoxyribose; Bis-molybdopterin guanine dinucleotide; Heme O; Lipoate (protein bound); Siroheme.